Proline degradation in Halosimplex rubrum R27

Genome GCF_013415885.1 (Euryarchaeota); 2 of 2 orthologous groups present.

- AdhE, Succinate-semialdehyde dehydrogenase (COG1012; EC 1.2.1.16): HZS55_RS14845 (WP_179908370.1, 496 aa), HZS55_RS16195 (WP_179908614.1, 510 aa), HZS55_RS16500 (WP_179908671.1, 483 aa), HZS55_RS16775 (WP_179908721.1, 453 aa), HZS55_RS18230 (WP_179908983.1, 529 aa)
  (1) succinate semialdehyde + NADP(+) + H2O = succinate + NADPH + 2 H(+). (2) succinate semialdehyde + NAD(+) + H2O = succinate + NADH + 2 H(+)
- PutA, Proline dehydrogenase (COG0506; EC 1.5.5.2): HZS55_RS01310 (WP_179909969.1, 278 aa)
  L-proline + a quinone = (S)-1-pyrroline-5-carboxylate + a quinol + H(+)
